Methane metabolism - Desulfurella acetivorans
KEGG pathway dav00680
Organism: Desulfurella acetivorans (Prokaryotes > Bacteria > Campylobacterota > Desulfurella)
Projected from a reference pathway through KEGG orthologs, so not all of it need apply to this organism.
Class: Metabolism > Energy metabolism

Methane is metabolized principally by methanotrophs and methanogens in the global carbon cycle. Methanotrophs consume methane as the only source of carbon, while methanogens produce methane as a metabolic byproduct. Methylotrophs, which are microorganisms that can obtain energy for growth by oxidizing one-carbon compounds, such as methanol and methane, are situated between methanotrophs and methanogens. Methanogens can obtain energy for growth by converting a limited number of substrates to methane under anaerobic conditions. Three types of methanogenic pathways are known: CO2 to methane, methanol to methane, and acetate to methane. Methanogens use 2-mercaptoethanesulfonate (CoM; coenzyme M) as the terminal methyl carrier in methanogenesis and have four enzymes for CoM biosynthesis. Coenzyme B-Coenzyme M heterodisulfide reductase (Hdr), requiring for the final reaction steps of methanogenic pathway, is divided into two types: cytoplasmic HdrABC in most methanogens and membrane-bound HdrED in Methanosarcina species. In methanotrophs and methyltrophs methane is oxidized to form formaldehyde, which is at the diverging point for further oxidation to CO2 for energy source and assimilation for biosynthesis. There are three pathways that convert formaldehyde to C2 or C3 compounds: serine pathway, ribulose monophosphate pathway, and xylulose monophosphate pathway. The first two pathways are found in prokaryotes and the third is found in yeast. As a special case of methylotrophs, various amines can be used as carbon sources in trimethylamine metabolism.

Formaldehyde assimilation, xylulose monophosphate pathway (module M00344, partly present)
Step 1: Formaldehyde => Glycerone. Reaction R01440. No gene is listed for this step.
Step 2: Glycerone => Glycerone phosphate. Reaction R01011. No gene is listed for this step.
Step 3: Glycerone phosphate <=> D-Fructose 1,6-bisphosphate. D-Fructose 1,6-bisphosphate <=> Glycerone phosphate + D-Glyceraldehyde 3-phosphate (R01068, EC 4.1.2.13). Catalysed by fructose-bisphosphate aldolase, class II: DESACE_00140.
Step 4: D-Fructose 1,6-bisphosphate => D-Fructose 6-phosphate. D-Fructose 1,6-bisphosphate + H2O <=> D-Fructose 6-phosphate + Orthophosphate (R00762, EC 3.1.3.11). Catalysed by fructose-1,6-bisphosphatase I: DESACE_06075.

Further reactions
Glycine => L-Serine. 5,10-Methylenetetrahydrofolate + Glycine + H2O <=> Tetrahydrofolate + L-Serine (R00945, EC 2.1.2.1). Catalysed by glycine hydroxymethyltransferase: glyA (DESACE_02930).
2-Phospho-D-glycerate <=> Phosphoenolpyruvate. 2-Phospho-D-glycerate <=> Phosphoenolpyruvate + H2O (R00658, EC 4.2.1.11). Catalysed by enolase 1/2/3: eno (DESACE_05350).
Oxaloacetate => (S)-Malate. (S)-Malate + NAD+ <=> Oxaloacetate + NADH + H+ (R00342, EC 1.1.1.37). Catalysed by malate dehydrogenase: DESACE_02010, DESACE_09220.
Acetate <=> Acetyl phosphate. ATP + Acetate <=> ADP + Acetyl phosphate (R00315, EC 2.7.2.1). Catalysed by acetate kinase: DESACE_09265.
Acetyl phosphate <=> Acetyl-CoA. Acetyl-CoA + Orthophosphate <=> CoA + Acetyl phosphate (R00230, EC 2.3.1.8). Catalysed by phosphate acetyltransferase: DESACE_09270.
Acetate <=> Acetyl-CoA. ATP + Acetate + CoA <=> AMP + Diphosphate + Acetyl-CoA (R00235, EC 6.2.1.1). Catalysed by acetyl-CoA synthetase: DESACE_05445, DESACE_08495.
(2R)-3-Sulfolactate => 3-Sulfopyruvate. (2R)-3-Sulfolactate + NAD+ <=> 3-Sulfopyruvate + NADH + H+ (R07136, EC 1.1.1.37). Catalysed by malate dehydrogenase: DESACE_02010, DESACE_09220.
D-Fructose 6-phosphate => D-Fructose 1,6-bisphosphate. ATP + D-Fructose 6-phosphate <=> ADP + D-Fructose 1,6-bisphosphate (R00756, EC 2.7.1.11). Catalysed by 6-phosphofructokinase 1: DESACE_09405.
3-Phospho-D-glycerate => 3-Phosphonooxypyruvate. 3-Phospho-D-glycerate + NAD+ <=> 3-Phosphonooxypyruvate + NADH + H+ (R01513, EC 1.1.1.95). Catalysed by D-3-phosphoglycerate dehydrogenase / 2-oxoglutarate reductase: DESACE_09225.
CO2 <=> CO. CO + H2O + 2 Oxidized ferredoxin <=> CO2 + 2 Reduced ferredoxin + 2 H+ (R07157, EC 1.2.7.4). Catalysed by anaerobic carbon-monoxide dehydrogenase iron sulfur subunit: DESACE_08745, DESACE_00670, DESACE_06235.
L-Serine => 5,10-Methylenetetrahydromethanopterin. L-Serine + 5,6,7,8-Tetrahydromethanopterin <=> 5,10-Methylenetetrahydromethanopterin + Glycine + H2O (R09099, EC 2.1.2.1). Catalysed by glycine hydroxymethyltransferase: glyA.
2-Phospho-D-glycerate <=> 3-Phospho-D-glycerate (R01518, EC 5.4.2.11, 5.4.2.12). Catalysed by 2,3-bisphosphoglycerate-dependent phosphoglycerate mutase: DESACE_05590; 2,3-bisphosphoglycerate-independent phosphoglycerate mutase: DESACE_00925.
Formate => CO2. Formate + NAD+ <=> H+ + CO2 + NADH (R00519, EC 1.17.1.9). Catalysed by formate dehydrogenase major subunit: DESACE_07495; formate dehydrogenase iron-sulfur subunit: DESACE_07490; formate dehydrogenase subunit gamma: DESACE_07485.
Acetyl-CoA => Pyruvate. 2 Reduced ferredoxin + Acetyl-CoA + CO2 + 2 H+ <=> 2 Oxidized ferredoxin + Pyruvate + CoA (R01196, EC 1.2.7.1). Catalysed by pyruvate ferredoxin oxidoreductase delta subunit: porD (DESACE_03920); 2-oxoisovalerate/pyruvate ferredoxin oxidoreductase gamma subunit: DESACE_01545.
Pyruvate => Phosphoenolpyruvate. ATP + Pyruvate + H2O <=> AMP + Phosphoenolpyruvate + Orthophosphate (R00199, EC 2.7.9.2). Catalysed by pyruvate, water dikinase: DESACE_09555.
